EMBL GEMs Desulfomicrobium escambiense DSM 10707: genome-scale metabolic model of Desulfomicrobium escambiense DSM 10707
Built automatically with CarveMe from the RefSeq genome (Machado et al. 2018, PMID 30192979).

The model has 1522 reactions, 1124 metabolites and 702 genes. Metabolites by compartment: cytosol 754, periplasm 214, extracellular space 156.
The model file names no subsystems; reactions are grouped by the subsystem or pathway that their identifiers have in BiGG, VMH, KEGG or MetaCyc, so a group may be only a fragment of its pathway.

Subsystems (reactions, genes):
- Exchange and demand reactions: 157, 0
- Glycerophospholipid metabolism: 131, 15
- Cell Envelope Biosynthesis: 124, 48
- Transport, Inner Membrane: 112, 53
- Cofactor and Prosthetic Group Biosynthesis: 112, 84
- Nucleotide Salvage Pathway: 102, 54
- Transport, Outer Membrane Porin: 82, 4
- Lipopolysaccharide Biosynthesis / Recycling: 57, 27
- Alternate Carbon Metabolism: 55, 51
- Transport: 54, 63
- Inorganic Ion Transport and Metabolism: 38, 25
- Membrane Lipid Metabolism: 28, 7
- Transport, extracellular: 25, 14
- Arginine and proline metabolism: 25, 24
- Transport, Outer Membrane: 24, 10
- Purine and Pyrimidine Biosynthesis: 23, 23
- Glycolysis / Gluconeogenesis: 21, 25
- Tyrosine, Tryptophan, and Phenylalanine Metabolism: 20, 32
- Murein Recycling: 16, 12
- Valine, leucine, and isoleucine metabolism: 16, 16
- Oxidative Phosphorylation: 16, 19
- Amino Acid Metabolism: 15, 16
- Methionine Metabolism: 15, 12
- Reactions with no subsystem: 12, 13
- Threonine and Lysine Metabolism: 12, 13
- Pentose phosphate pathway: 11, 8
- Murein Biosynthesis: 11, 7
- Amino acids and related molecules: 10, 6
- Histidine metabolism: 10, 12
- Vitamins and Cofactor Biosynthesis: 10, 8
- Cysteine Metabolism: 9, 19
- Alanine and Aspartate Metabolism: 9, 14
- Energy Metabolism: 8, 15
- Folate Metabolism: 8, 7
- Pyruvate metabolism: 7, 8
- Citric Acid Cycle: 7, 8
- Nucleotide Metabolism: 6, 5
- Lysine metabolism: 6, 3
- Glycine and Serine Metabolism: 6, 7
- NAD Metabolism: 6, 3
- Aromatic Compound degradation: 5, 4
- Glutamate metabolism: 5, 7
- Anaplerotic Reactions: 5, 5
- Nitrogen metabolism: 5, 4
- Nucleotides: 4, 4
- Pyrimidine metabolism: 4, 3
- Fatty Acid Metabolism: 4, 0
- Central Metabolism: 4, 6
- Butanoate metabolism: 3, 4
- Fatty acid activation: 3, 3
- Membrane Metabolism: 3, 1
- TCA cycle: 3, 5
- Carbohydrates and related molecules: 3, 1
- PHAs Metabolism: 2, 1
- Thiamine metabolism: 2, 0
- Tryptophan metabolism: 2, 6
- ATP-driven transport: 2, 13
- Folate biosynthesis: 2, 2
- Pyrimidine catabolism: 2, 2
- Glycine, serine, alanine, and threonine metabolism: 2, 2
- Methylglyoxal Metabolism: 2, 1
- Nitrite metabolism: 2, 2
- Biomass and maintenance functions: 2, 3
- Gluconeogenesis: 2, 0
- Glycogen and sucrose metabolism: 2, 3
- Riboflavin metabolism: 1, 1
- Propanoate metabolism: 1, 1
- Nucleotides and nucleic acids: 1, 0
- IMP Biosynthesis: 1, 1
- Ubiquinone Biosynthesis: 1, 1
- Alternate Carbon and Nitrogen source, Amines and Polyamines Metabolism: 1, 0
- Cellulose Metabolism: 1, 1
- Other function: 1, 1
- Secondary transporters: 1, 0
- Fatty Acid Degradation: 1, 2
- Fructose and mannose metabolism: 1, 1
- Methane metabolism: 1, 3
- Wood Ljungadhl Pathway: 1, 3
- Glycine, serine and threonine metabolism: 1, 0
- One carbon pool by folate: 1, 1
- Glyoxylate Metabolism: 1, 1
- Glyoxylate and dicarboxylate metabolism: 1, 1
- Calvin cycle/Pentose phosphate pathway: 1, 0
- Channel-type facilitator: 1, 1
- Starch and sucrose metabolism: 1, 1
- Respiratory chain: 1, 0
- Other: 1, 0
- Nitrate Reduction Pathway: 1, 0
- Aromatic Acid Breakdown: 1, 0
- Sulfur metabolism: 1, 0
- Redox Metabolism: 1, 1
- Alanine, aspartate and glutamate metabolism: 1, 1
- SUCC transport: 1, 1
- Phosphate and sulfur: 1, 0
- Lipopolysaccharide biosynthesis: 1, 1
- Cofactor and Prosthetic Group Metabolism: 1, 3

Biomass reaction Biomass reaction: 0.000215957 10-Formyltetrahydrofolate + 0.497466 L-Alanine + 0.000215957 S-Adenosyl-L-methionine + 0.286451 L-Arginine + 0.233442 L-Asparagine + 0.233442 L-Aspartate + 52.4155 ATP + 0.00504062 Calcium + 0.00504062 Chloride + 0.000557809 Coenzyme A + 9.68419e-05 Co2+ + 0.129292 CTP + 0.000686609 Cu2+ + 0.0886878 L-Cysteine + 0.0253397 DATP + 0.0261638 DCTP + 0.0261638 DGTP + 0.0253397 DTTP + 0.000215957 Flavin adenine dinucleotide oxidized + 0.00650293 Fe2+ + 0.00756142 Fe3+ + 0.254849 L-Glutamine + 0.254849 L-Glutamate + 0.59329 Glycine + 0.208303 GTP + 47.0666 H2O + 0.0917461 L-Histidine + 0.281354 L-Isoleucine + 0.189029 Potassium + 0.436303 L-Leucine + 0.332324 L-Lysine + 0.148832 L-Methionine + 0.00840103 Magnesium + 0.000215957 5,10-Methylenetetrahydrofolate + 0.000669178 Mn2+ + 9.68419e-05 Menaquinol 8 + 0.00177318 Nicotinamide adenine dinucleotide + 0.000432883 Nicotinamide adenine dinucleotide phosphate + 0.179414 L-Phenylalanine + 0.214074 L-Proline + 0.000215957 Pyridoxal 5'-phosphate + 0.000215957 Riboflavin + 0.208977 L-Serine + 0.004201 Sulfate + 0.000215957 5,6,7,8-Tetrahydrofolate + 0.000215957 Thiamine diphosphate + 0.245675 L-Threonine + 0.0550478 L-Tryptophan + 0.133541 L-Tyrosine + 0.0968419 Undecaprenyl-diphospho-N-acetylmuramoyl-(N-acetylglucosamine)-L-ala-D-glu-meso-2,6-diaminopimeloyl-D-ala-D-ala + 0.139553 UTP + 0.409798 L-Valine + 0.000330231 Zinc => 52.2462 ADP + 52.2462 H+ + 52.242 Phosphate + 0.749462 Diphosphate